# Protein biosynthesis > translation elongation > eEF2 mRNA-translocation factor activity > regulatory eEF2 diphthamide-modification > diphthamide biosynthesis protein (DPH2)

Organism: Carica papaya
Source: MapMan bin assignment (PLAZA 5.0)

Genes assigned to this bin (1):
- Cpa.g.sc9.352

Identifier: 17.5.2.2.2
Parent bin: Protein biosynthesis > translation elongation > eEF2 mRNA-translocation factor activity > regulatory eEF2 diphthamide-modification
